Organism: Dendrobium catenatum. Proteins placed by automatic annotation (unreviewed entries).

Sub-pathway: L-glutamate 5-semialdehyde from L-glutamate
Step 2 of 2: glutamate-5-semialdehyde dehydrogenase (EC 1.2.1.41); glutamate 5-kinase (EC 2.7.2.11). Genes: P5CS (MA16_Dca004716, A0A2I0VNW9)
  L-glutamate 5-semialdehyde + phosphate + NADP(+) = L-glutamyl 5-phosphate + NADPH + H(+) [RHEA:19541]
  L-glutamate + ATP = L-glutamyl 5-phosphate + ADP [RHEA:14877]

Sub-pathway: L-glutamate 5-semialdehyde from L-ornithine
Step 1 of 1: ornithine aminotransferase (EC 2.6.1.13). Genes: OAT (MA16_Dca002616, A0A2I0W113)
  a 2-oxocarboxylate + L-ornithine = L-glutamate 5-semialdehyde + an L-alpha-amino acid [RHEA:13877]

Sub-pathway: L-proline from L-glutamate 5-semialdehyde
Step 1 of 1: pyrroline-5-carboxylate reductase (EC 1.5.1.2). Genes: MA16_Dca000763 (A0A2I0WUS9)
  L-proline + NAD(+) = (S)-1-pyrroline-5-carboxylate + NADH + 2 H(+) [RHEA:14105]
  L-proline + NADP(+) = (S)-1-pyrroline-5-carboxylate + NADPH + 2 H(+) [RHEA:14109]

Pathway: L-proline biosynthesis (amino-acid biosynthesis) in Dendrobium catenatum.
